Protein glycosylation in Penicillium italicum

Class: Protein modification. Proteins placed by automatic annotation (unreviewed entries).

Member: UDP-N-acetylglucosamine--dolichyl-phosphate N-acetylglucosaminephosphotransferase (EC 2.7.8.15). Genes: PITC_099500 (A0A0A2LHZ8)
  a di-trans,poly-cis-dolichyl phosphate + UDP-N-acetyl-alpha-D-glucosamine = an N-acetyl-alpha-D-glucosaminyl-diphospho-di-trans,poly-cis-dolichol + UMP [RHEA:13289]
Member: dolichyl-phosphate-mannose--protein mannosyltransferase (EC 2.4.1.109). Genes: PITC_063450 (A0A0A2KU31), PITC_075080 (A0A0A2KXF5)
  a di-trans,poly-cis-dolichyl beta-D-mannosyl phosphate + L-seryl-[protein] = 3-O-(alpha-D-mannosyl)-L-seryl-[protein] + a di-trans,poly-cis-dolichyl phosphate + H(+) [RHEA:17377]
  a di-trans,poly-cis-dolichyl beta-D-mannosyl phosphate + L-threonyl-[protein] = 3-O-(alpha-D-mannosyl)-L-threonyl-[protein] + a di-trans,poly-cis-dolichyl phosphate + H(+) [RHEA:53396]
Member: dolichyl-phosphate beta-D-mannosyltransferase (EC 2.4.1.83). Genes: PITC_060660 (A0A0A2LNJ9)
  a di-trans,poly-cis-dolichyl phosphate + GDP-alpha-D-mannose = a di-trans,poly-cis-dolichyl beta-D-mannosyl phosphate + GDP [RHEA:21184]
Member: dolichyl-diphosphooligosaccharide--protein glycotransferase (EC 2.4.99.18). Genes: PITC_054490 (A0A0A2KA77)
  a di-trans,poly-cis-dolichyl diphosphooligosaccharide + L-asparaginyl-[protein] = N(4)-(oligosaccharide-(1->4)-N-acetyl-beta-D-glucosaminyl-(1->4)-N-acetyl-beta-D-glucosaminyl)-L-asparaginyl-[protein] + a di-trans,poly-cis-dolichyl diphosphate + H(+) [RHEA:22980]
Member: GDP-Man:Man2GlcNAc2-PP-dolichol alpha-1,6-mannosyltransferase (EC 2.4.1.257); GDP-Man:Man1GlcNAc2-PP-dolichol alpha-1,3-mannosyltransferase (EC 2.4.1.132). Genes: PITC_019240 (A0A0A2L5E9)
  an alpha-D-Man-(1->3)-beta-D-Man-(1->4)-beta-D-GlcNAc-(1->4)-alpha-D-GlcNAc-diphospho-di-trans,poly-cis-dolichol + GDP-alpha-D-mannose = an alpha-D-Man-(1->3)-[alpha-D-Man-(1->6)]-beta-D-Man-(1->4)-beta-D-GlcNAc-(1->4)-alpha-D-GlcNAc-diphospho-di-trans,poly-cis-dolichol + GDP + H(+) [RHEA:29519]
  a beta-D-Man-(1->4)-beta-D-GlcNAc-(1->4)-alpha-D-GlcNAc-diphospho-di-trans,poly-cis-dolichol + GDP-alpha-D-mannose = an alpha-D-Man-(1->3)-beta-D-Man-(1->4)-beta-D-GlcNAc-(1->4)-alpha-D-GlcNAc-diphospho-di-trans,poly-cis-dolichol + GDP + H(+) [RHEA:29515]
Member: GDP-Man:Man3GlcNAc2-PP-dolichol alpha-1,2-mannosyltransferase (EC 2.4.1.131). Genes: PITC_089280 (A0A0A2LK29)
  an alpha-D-Man-(1->3)-[alpha-D-Man-(1->6)]-beta-D-Man-(1->4)-beta-D-GlcNAc-(1->4)-alpha-D-GlcNAc-diphospho-di-trans,poly-cis-dolichol + 2 GDP-alpha-D-mannose = an alpha-D-Man-(1->2)-alpha-D-Man-(1->2)-alpha-D-Man-(1->3)-[alpha-D-Man-(1->6)]-beta-D-Man-(1->4)-beta-D-GlcNAc-(1->4)-alpha-D-GlcNAc-diphospho-di-trans,poly-cis-dolichol + 2 GDP + 2 H(+) [RHEA:29523]
Member: dolichyl-P-Man:Man5GlcNAc2-PP-dolichol alpha-1,3-mannosyltransferase (EC 2.4.1.258). Genes: PITC_074960 (A0A0A2LMX2)
  an alpha-D-Man-(1->2)-alpha-D-Man-(1->2)-alpha-D-Man-(1->3)-[alpha-D-Man-(1->6)]-beta-D-Man-(1->4)-beta-D-GlcNAc-(1->4)-alpha-D-GlcNAc-diphospho-di-trans,poly-cis-dolichol + a di-trans,poly-cis-dolichyl beta-D-mannosyl phosphate = an alpha-D-Man-(1->2)-alpha-D-Man-(1->2)-alpha-D-Man-(1->3)-[alpha-D-Man-(1->3)-alpha-D-Man-(1->6)]-beta-D-Man-(1->4)-beta-D-GlcNAc-(1->4)-alpha-D-GlcNAc-diphospho-di-trans,poly-cis-dolichol + a di-trans,poly-cis-dolichyl phosphate + H(+) [RHEA:29527]
Member: dolichyl-P-Man:Man7GlcNAc2-PP-dolichol alpha-1,6-mannosyltransferase (EC 2.4.1.260). Genes: PITC_086590 (A0A0A2L2G5)
  an alpha-D-Man-(1->2)-alpha-D-Man-(1->2)-alpha-D-Man-(1->3)-[alpha-D-Man-(1->2)-alpha-D-Man-(1->3)-alpha-D-Man-(1->6)]-beta-D-Man-(1->4)-beta-D-GlcNAc-(1->4)-alpha-D-GlcNAc-diphospho-di-trans,poly-cis-dolichol + a di-trans,poly-cis-dolichyl beta-D-mannosyl phosphate = an alpha-D-Man-(1->2)-alpha-D-Man-(1->2)-alpha-D-Man-(1->3)-[alpha-D-Man-(1->2)-alpha-D-Man-(1->3)-[alpha-D-Man-(1->6)]-alpha-D-Man-(1->6)]-beta-D-Man-(1->4)-beta-D-GlcNAc-(1->4)-alpha-D-GlcNAc-diphospho-di-trans,poly-cis-dolichol + a di-trans,poly-cis-dolichyl phosphate + H(+) [RHEA:29535]
Member: dolichyl-P-Glc:Glc2Man9GlcNAc2-PP-dolichol alpha-1,2-glucosyltransferase (EC 2.4.1.256). Genes: PITC_096920 (A0A0A2KTT2)
  an alpha-D-Glc-(1->3)-alpha-D-Glc-(1->3)-alpha-D-Man-(1->2)-alpha-D-Man-(1->2)-alpha-D-Man-(1->3)-[alpha-D-Man-(1->2)-alpha-D-Man-(1->3)-[alpha-D-Man-(1->2)-alpha-D-Man-(1->6)]-alpha-D-Man-(1->6)]-beta-D-Man-(1->4)-beta-D-GlcNAc-(1->4)-alpha-D-GlcNAc-diphospho-di-trans,poly-cis-dolichol + a di-trans,poly-cis-dolichyl beta-D-glucosyl phosphate = a alpha-D-Glc-(1->2)-alpha-D-Glc-(1->3)-alpha-D-Glc-(1->3)-alpha-D-Man-(1->2)-alpha-D-Man-(1->2)-alpha-D-Man-(1->3)-[alpha-D-Man-(1->2)-alpha-D-Man-(1->3)-[alpha-D-Man-(1->2)-alpha-D-Man-(1->6)]-alpha-D-Man-(1->6)]-beta-D-Man-(1->4)-beta-D-GlcNAc-(1->4)-alpha-D-GlcNAc-diphospho-di-trans,poly-cis-dolichol + a di-trans,poly-cis-dolichyl phosphate + H(+) [RHEA:29543]
Member: dolichyl-P-Glc:Glc1Man9GlcNAc2-PP-dolichol alpha-1,3-glucosyltransferase (EC 2.4.1.265). Genes: PITC_018850 (A0A0A2KCL1)
  an alpha-D-Glc-(1->3)-alpha-D-Man-(1->2)-alpha-D-Man-(1->2)-alpha-D-Man-(1->3)-[alpha-D-Man-(1->2)-alpha-D-Man-(1->3)-[alpha-D-Man-(1->2)-alpha-D-Man-(1->6)]-alpha-D-Man-(1->6)]-beta-D-Man-(1->4)-beta-D-GlcNAc-(1->4)-alpha-D-GlcNAc-diphospho-di-trans,poly-cis-dolichol + a di-trans,poly-cis-dolichyl beta-D-glucosyl phosphate = an alpha-D-Glc-(1->3)-alpha-D-Glc-(1->3)-alpha-D-Man-(1->2)-alpha-D-Man-(1->2)-alpha-D-Man-(1->3)-[alpha-D-Man-(1->2)-alpha-D-Man-(1->3)-[alpha-D-Man-(1->2)-alpha-D-Man-(1->6)]-alpha-D-Man-(1->6)]-beta-D-Man-(1->4)-beta-D-GlcNAc-(1->4)-alpha-D-GlcNAc-diphospho-di-trans,poly-cis-dolichol + a di-trans,poly-cis-dolichyl phosphate + H(+) [RHEA:31307]
Member: ditrans,polycis-polyprenyl diphosphate synthase [(2E,6E)-farnesyl diphosphate specific] (EC 2.5.1.87). Genes: PITC_009570 (A0A0A2KKT5)
  n isopentenyl diphosphate + (2E,6E)-farnesyl diphosphate = a di-trans,poly-cis-polyprenyl diphosphate + n diphosphate [RHEA:53008]
Member: dolichyl-phosphate-mannose--protein mannosyltransferase (EC 2.4.1.109). Genes: PITC_037490 (A0A0A2LMB9)
  a di-trans,poly-cis-dolichyl beta-D-mannosyl phosphate + L-threonyl-[protein] = 3-O-(alpha-D-mannosyl)-L-threonyl-[protein] + a di-trans,poly-cis-dolichyl phosphate + H(+) [RHEA:53396]
  a di-trans,poly-cis-dolichyl beta-D-mannosyl phosphate + L-seryl-[protein] = 3-O-(alpha-D-mannosyl)-L-seryl-[protein] + a di-trans,poly-cis-dolichyl phosphate + H(+) [RHEA:17377]
Member: mannosyl-oligosaccharide 1,2-alpha-mannosidase (EC 3.2.1.113). Genes: PITC_050370 (A0A0A2L671), PITC_047540 (A0A0A2L7C6), PITC_089700 (A0A0A2LC43)
  N(4)-(alpha-D-Man-(1->2)-alpha-D-Man-(1->2)-alpha-D-Man-(1->3)-[alpha-D-Man-(1->3)-[alpha-D-Man-(1->2)-alpha-D-Man-(1->6)]-alpha-D-Man-(1->6)]-beta-D-Man-(1->4)-beta-D-GlcNAc-(1->4)-beta-D-GlcNAc)-L-asparaginyl-[protein] (N-glucan mannose isomer 8A1,2,3B1,3) + 3 H2O = N(4)-(alpha-D-Man-(1->3)-[alpha-D-Man-(1->3)-[alpha-D-Man-(1->6)]-alpha-D-Man-(1->6)]-beta-D-Man-(1->4)-beta-D-GlcNAc-(1->4)-beta-D-GlcNAc)-L-asparaginyl-[protein] (N-glucan mannose isomer 5A1,2) + 3 beta-D-mannose [RHEA:56028]
  N(4)-(alpha-D-Man-(1->2)-alpha-D-Man-(1->2)-alpha-D-Man-(1->3)-[alpha-D-Man-(1->2)-alpha-D-Man-(1->3)-[alpha-D-Man-(1->2)-alpha-D-Man-(1->6)]-alpha-D-Man-(1->6)]-beta-D-Man-(1->4)-beta-D-GlcNAc-(1->4)-beta-D-GlcNAc)-L-asparaginyl-[protein] (N-glucan mannose isomer 9A1,2,3B1,2,3) + 4 H2O = N(4)-(alpha-D-Man-(1->3)-[alpha-D-Man-(1->3)-[alpha-D-Man-(1->6)]-alpha-D-Man-(1->6)]-beta-D-Man-(1->4)-beta-D-GlcNAc-(1->4)-beta-D-GlcNAc)-L-asparaginyl-[protein] (N-glucan mannose isomer 5A1,2) + 4 beta-D-mannose [RHEA:56008]
Member: polyprenal reductase (EC 1.3.1.94). Genes: PITC_027790 (A0A0A2KXY4)
  a di-trans,poly-cis-dolichal + NADP(+) = a di-trans,poly-cis-polyprenal + NADPH + H(+) [RHEA:80727]
Other members. Genes: PITC_008130 (A0A0A2KD16), PITC_052210 (A0A0A2KGJ7), PITC_045030 (A0A0A2KJ48), PITC_094100 (A0A0A2KJP3), PITC_026620 (A0A0A2KVT3), PITC_027410 (A0A0A2KXS7), PITC_081620 (A0A0A2L5S4), PITC_030790 (A0A0A2L6K5), PITC_023730 (A0A0A2LD72), PITC_035920 (A0A0A2LEB3), PITC_036910 (A0A0A2LIC5), PITC_091180 (A0A0A2LJE5)
